MapMan bin: RNA biosynthesis > transcriptional regulation > Homeobox  transcription factor superfamily > transcription factor (HD-ZIP III)
Species: Cucumis sativus L.
Database: MapMan bin assignment (PLAZA 5.0)
Identifier: 15.5.3.2
Parent bin: RNA biosynthesis > transcriptional regulation > Homeobox  transcription factor superfamily

Genes assigned to this bin (5):
CsaV3_6G013930, CsaV3_6G052310, CsaV3_3G048510, CsaV3_7G035370, CsaV3_1G037340
